Inositol phosphate metabolism in Bacteroides sartorii JCM 17136
Subsystem of AGORA2 Bacteroides sartorii JCM 17136, a genome-scale metabolic model of Bacteroides sartorii JCM 17136, version 2.01. It holds 4 reactions and 2 genes.

1. Myo-inositol-1-phosphate isomerase (MI1PI), EC 5.5.1.4
   1D-myo-inositol 1-phosphate(2-) <-> D-Glucose 6-phosphate  (cytosol)
   Genes: Bacteroides_sartorii_JCM_17136__.RAST.CDS.1554

2. Myo-Inositol 1-Phosphatase (MI1PP), EC 3.1.3.25
   Water + 1D-myo-inositol 1-phosphate(2-) -> myo-inositol + hydrogenphosphate  (cytosol)
   Genes: Bacteroides_sartorii_JCM_17136__.RAST.CDS.3438

3. Myo-Inositol 3-Phosphatase (MI3PP), EC 3.1.3.25
   Water + 1D-myo-inositol 3-phosphate(2-) -> myo-inositol + hydrogenphosphate  (cytosol)
   Genes: Bacteroides_sartorii_JCM_17136__.RAST.CDS.3438

4. Myo-Inositol 4-Phosphatase (MI4PP), EC 3.1.3.25
   Water + 1D-myo-inositol 4-phosphate(2-) -> myo-inositol + hydrogenphosphate  (cytosol)
   Genes: Bacteroides_sartorii_JCM_17136__.RAST.CDS.3438

Genes: Bacteroides_sartorii_JCM_17136__.RAST.CDS.1554, Bacteroides_sartorii_JCM_17136__.RAST.CDS.3438